One subsystem of EMBL GEMs Corynebacterium freneyi DNF00450, a genome-scale metabolic model of Corynebacterium freneyi DNF00450: 7 reactions and 8 genes.
The model file names no subsystems; reactions are grouped by the subsystem or pathway that their identifiers have in BiGG, VMH, KEGG or MetaCyc, so a group may be only a fragment of its pathway.

reaction | equation | compartment | EC | gene rule | PMID
Benzoate 1,2-dioxygenase | H+ + NADH + O2 + Benzoate → NAD+ + Cis-1,2-Dihydroxycyclohexa-3,5-diene-1-carboxylate | cytosol | 1.14.12.10 | (WP_035120761.1 and WP_084082629.1) or (WP_035120521.1 and WP_035120761.1 and WP_084082629.1) | -
1,2-dihydrodihydroxybenzoate dehydrogenase | NAD+ + Cis-1,2-Dihydroxycyclohexa-3,5-diene-1-carboxylate → CO2 + NADH + Catechol | cytosol | 1.3.1.25 | WP_084082650.1 | -
Catechol 1,2-dioxygenase; | O2 + Catechol → 2 H+ + Cis,cis-Muconate | cytosol | 1.13.11.1 | WP_035120518.1 | -
Muconate cycloisomerase | H+ + Cis,cis-Muconate ⇌ Mucolactone | cytosol | 5.5.1.1 | WP_035120516.1 | -
Mucolactone isomerase | Mucolactone ⇌ 5-Oxo-4,5-dihydrofuran-2-acetate | cytosol | 5.3.3.4 | WP_035120512.1 | -
3-oxoadipate enol-lactone hydrolase | H2O + 5-Oxo-4,5-dihydrofuran-2-acetate → H+ + 3-Oxoadipate | cytosol | 3.1.1.24 | WP_084082878.1 | -
3-oxoadipate CoA-transferase | Succinyl-CoA + 3-Oxoadipate → 3-Oxoadipyl-CoA + Succinate | cytosol | 2.8.3.6 | - | -

Genes: WP_035120761.1, WP_084082629.1, WP_035120521.1, WP_084082650.1, WP_035120518.1, WP_035120516.1, WP_035120512.1, WP_084082878.1

Subsystem: Aromatic Compounds Degradation, B Ketoadipate pathway